RNA processing > mRNA silencing > miRNA pathway > miRNA biogenesis > regulatory protein (RCF3) of HYL1-phosphorylation
Physcomitrium patens, MapMan bin assignment (MapMan store resource 542)

Identifier: 16.5.2.1.4
Parent bin: RNA processing > mRNA silencing > miRNA pathway > miRNA biogenesis

Genes assigned to this bin (1):
- pp3c14_13560v3.1
